Organism: Kalanchoe fedtschenkoi
Source: KfedtschenkoiCyc enzyme list, placed on PMN pathways by enzyme name (computationally predicted pathway/genome database)

Steps:
1. a long-chain fatty acid + coenzyme A + ATP => a long-chain fatty acyl-CoA + diphosphate + AMP (EC 6.2.1.3)
   enzyme: Very long-chain acyl-CoA synthetase, encoded by Kaladp0053s0675, Kaladp0076s0097, Kaladp0008s0296, Kaladp0009s0076, Kaladp0300s0002, Kaladp0020s0134, Kaladp0168s0008, Kaladp1144s0006, Kaladp0050s0348, Kaladp0050s0190, Kaladp0427s0020, Kaladp0039s0064, Kaladp0051s0026, Kaladp0674s0060, Kaladp0013s0015, Kaladp0045s0330, Kaladp0032s0036, Kaladp0058s0461, Kaladp0058s0462, Kaladp0085s0107

Genes (20): Kaladp0053s0675, Kaladp0076s0097, Kaladp0008s0296, Kaladp0009s0076, Kaladp0300s0002, Kaladp0020s0134, Kaladp0168s0008, Kaladp1144s0006, Kaladp0050s0348, Kaladp0050s0190, Kaladp0427s0020, Kaladp0039s0064, Kaladp0051s0026, Kaladp0674s0060, Kaladp0013s0015, Kaladp0045s0330, Kaladp0032s0036, Kaladp0058s0461, Kaladp0058s0462, Kaladp0085s0107

This is the pathway long-chain fatty acid activation

Identifier: PWY-5143
Synonyms: long-chain acyl-CoA synthetase pathway
Pathway class: Metabolite Activation; Fatty Acid and Lipid Biosynthesis
Evidence in the reference record: experimental

Summary (from the reference record of this pathway):
Acyl-CoA synthetases (ACS) are important in intracellular movements of fatty acids. Intracellular membranes are generally barriers of acyl-CoAs, thus fatty acid transport involves the generation of free fatty acids and subsequent activation to acyl-CoAs after crossing the membrane. Acyl-CoAs are substrates for the biosynthesis of seed storage lipids, membrane lipids, wax, cutin and suberin. In plant cells, ACS activity has been detected in plastids, oil bodies, peroxisomes, mitochondria, and the ER. The Arabidopsis genome has nine functional genes encoding acyl-CoA synthetase[PMID 12177484]. Genetic and biochemical evidence have sorted physiological roles for some of them. The plastidial LACS9 contributes to the activation of de novo synthesized fatty acids during their exporting from the chloroplast[PMID 12177483]. LACS6 and LACS7 are peroxisome-localized and are involved in fatty acids beta-oxidation (fatty acid β-oxidation II (peroxisome)) in the peroxisome[PMID 12366803]. LACS2 is required for cutin biosynthesis (cutin biosynthesis). LACS2 was shown to activate the cutin monomer 16-hydroxypalmitate[PMID 14973169]. The resulted 16-hydroxypalmitoyl-CoA is a substrate for the second hydroxylation to yield another cutin monomer 10,16-dihydroxypalmitate.
